One subsystem of EMBL GEMs Chlamydia suis, a genome-scale metabolic model of Chlamydia suis: 15 reactions and 2 genes.
The model file names no subsystems; reactions are grouped by the subsystem or pathway that their identifiers have in BiGG, VMH, KEGG or MetaCyc, so a group may be only a fragment of its pathway.

reaction | equation | compartment | EC | gene rule | PMID
Calcium / sodium antiporter (1:1) | Calcium [cytosol] + Sodium [periplasm] <=> Sodium [cytosol] + Calcium [periplasm] | several | - | - | -
Chloride transport out via proton antiport (2:1) (periplasm) | H+ [cytosol] + 2 Chloride [periplasm] => 2 Chloride [cytosol] + H+ [periplasm] | several | - | - | -
Potassium transport in via proton symport (periplasm) | H+ [periplasm] + Potassium [periplasm] => H+ [cytosol] + Potassium [cytosol] | several | - | - | -
Ammonia reversible transport (periplasm) | Ammonium [periplasm] <=> Ammonium [cytosol] | several | - | none (spontaneous) | -
Nickle (Ni+2) ABC transporter (periplasm) | ATP [cytosol] + H2O [cytosol] + Nickel [cytosol] => ADP [cytosol] + H+ [cytosol] + Phosphate [cytosol] + Nickel [periplasm] | several | 3.6.3.24 | WP_080129169.1 | -
Nitrate transport in via nitrite antiport (periplasm) | Nitrite [cytosol] + Nitrate [periplasm] => Nitrate [cytosol] + Nitrite [periplasm] | several | - | - | -
Sulfate transport in via proton symport (periplasm to cytoplasm) | H+ [periplasm] + Sulfate [periplasm] => H+ [cytosol] + Sulfate [cytosol] | several | - | B6E82_RS04830 | -
Cadmium (Cd+2) ABC transporter (periplasm) | ATP [cytosol] + Cadmium [cytosol] + H2O [cytosol] => ADP [cytosol] + H+ [cytosol] + Phosphate [cytosol] + Cadmium [periplasm] | several | 3.6.3.46 | WP_080129169.1 | -
Cadmium (+2) transport in via permease (no H+) | Cadmium [periplasm] => Cadmium [cytosol] | several | - | - | -
Cobalt (Co+2) ABC transporter (periplasm) | ATP [cytosol] + Co2+ [cytosol] + H2O [cytosol] => ADP [cytosol] + H+ [cytosol] + Phosphate [cytosol] + Co2+ [periplasm] | several | - | WP_080129169.1 | -
Cobalt II transport via ABC system periplasm I | ATP [cytosol] + H2O [cytosol] + Co2+ [periplasm] => ADP [cytosol] + Co2+ [cytosol] + H+ [cytosol] + Phosphate [cytosol] | several | - | - | -
Copper (Cu+2) ABC transporter (periplasm) | ATP [cytosol] + Cu2+ [cytosol] + H2O [cytosol] => ADP [cytosol] + H+ [cytosol] + Phosphate [cytosol] + Cu2+ [periplasm] | several | 3.6.3.4 | WP_080129169.1 | -
Copper transport in via permease (no H+) | Cu2+ [periplasm] => Cu2+ [cytosol] | several | - | - | -
Zinc (Zn+2) ABC transporter, efflux (periplasm) | ATP [cytosol] + H2O [cytosol] + Zinc [cytosol] => ADP [cytosol] + H+ [cytosol] + Phosphate [cytosol] + Zinc [periplasm] | several | 3.6.3.5 | WP_080129169.1 | -
Zinc transport in via permease (no H+) | Zinc [periplasm] => Zinc [cytosol] | several | - | - | -

Subsystem: Inorganic Ion Transport and Metabolism